Glycerol degradation via glycerol kinase pathway in Roseospira marina

Class: Polyol metabolism. Proteins placed by automatic annotation (unreviewed entries).

Sub-pathway: sn-glycerol 3-phosphate from glycerol
Step 1 of 1: glycerol kinase (EC 2.7.1.30). Genes: glpK (F1188_11605, A0A5M6IAN5)
  glycerol + ATP = sn-glycerol 3-phosphate + ADP + H(+) [RHEA:21644]
